L-proline biosynthesis in Thielaviopsis punctulata

Class: Amino-acid biosynthesis. Proteins placed by automatic annotation (unreviewed entries).

Sub-pathway: L-glutamate 5-semialdehyde from L-glutamate
Step 2 of 2: glutamate-5-semialdehyde dehydrogenase (EC 1.2.1.41). Genes: TD95_003967 (A0A0F4Z8Z2)
  L-glutamate 5-semialdehyde + phosphate + NADP(+) = L-glutamyl 5-phosphate + NADPH + H(+) [RHEA:19541]

Sub-pathway: L-glutamate 5-semialdehyde from L-ornithine
Step 1 of 1: ornithine aminotransferase (EC 2.6.1.13). Genes: TD95_005268 (A0A0F4ZKC1)
  a 2-oxocarboxylate + L-ornithine = L-glutamate 5-semialdehyde + an L-alpha-amino acid [RHEA:13877]

Sub-pathway: L-proline from L-glutamate 5-semialdehyde
Step 1 of 1: pyrroline-5-carboxylate reductase (EC 1.5.1.2). Genes: TD95_002322 (A0A0F4ZDV5)
  L-proline + NADP(+) = (S)-1-pyrroline-5-carboxylate + NADPH + 2 H(+) [RHEA:14109]
